CDP-diacylglycerol biosynthesis in Colwellia psychrerythraea

Class: Phospholipid metabolism. Proteins placed by automatic annotation (unreviewed entries).

Sub-pathway: CDP-diacylglycerol from sn-glycerol 3-phosphate
Step 1 of 3: glycerol-3-phosphate 1-O-acyltransferase (EC 2.3.1.15). Genes: plsB (ND2E_2818, A0A099KQU4)
  sn-glycerol 3-phosphate + an acyl-CoA = a 1-acyl-sn-glycero-3-phosphate + CoA [RHEA:15325]
Step 2 of 3: 1-acylglycerol-3-phosphate O-acyltransferase (EC 2.3.1.51). Genes: ND2E_0490 (A0A099KBZ0)
  a 1-acyl-sn-glycero-3-phosphate + an acyl-CoA = a 1,2-diacyl-sn-glycero-3-phosphate + CoA [RHEA:19709]
Step 3 of 3: phosphatidate cytidylyltransferase (EC 2.7.7.41). Genes: ND2E_3195 (A0A099KM58)
  a 1,2-diacyl-sn-glycero-3-phosphate + CTP + H(+) = a CDP-1,2-diacyl-sn-glycerol + diphosphate [RHEA:16229]
